L-lysine biosynthesis via DAP pathway in Elsinoe batatas

Class: Amino-acid biosynthesis. Proteins placed by automatic annotation (unreviewed entries).

Sub-pathway: (S)-tetrahydrodipicolinate from L-aspartate
Step 2 of 4: aspartate-semialdehyde dehydrogenase (EC 1.2.1.11). Genes: KVT40_009204 (A0A8K0KX54)
  L-aspartate 4-semialdehyde + phosphate + NADP(+) = 4-phospho-L-aspartate + NADPH + H(+) [RHEA:24284]
